EMBL GEMs Bacillus dakarensis Marseille P3515: Nucleotide Metabolism
Organism: Bacillus dakarensis Marseille P3515
3 reactions and 3 genes.
The model file names no subsystems; reactions are grouped by the subsystem or pathway that their identifiers have in BiGG, VMH, KEGG or MetaCyc, so a group may be only a fragment of its pathway.

reaction | equation | compartment | EC | gene rule | PMID
ADK2: Adenylate kinase (Inorganic triphosphate) | AMP + Inorganic triphosphate ⇌ ADP + Diphosphate | cytosol | 2.7.4.3 | WP_077210494.1 | -
CTPS1: CTP synthase  NH3 | ATP + Ammonium + UTP → ADP + CTP + 2 H+ + Phosphate | cytosol | 6.3.4.2 | WP_077215090.1 | -
MCSNAH: 5-Methylcytosine aminohydrolase | H+ + H2O + 5-Methylcytosine ⇌ Ammonium + Thymine | cytosol | 3.5.4.1 | WP_077215246.1 | -